Coenzyme metabolism > tetrahydrofolate synthesis > tetrahydrofolate (THF) interconversions > bifunctional 5,10-methylene-THF dehydrogenase and 5,10-methenyl-THF cyclohydrolase
Ostreococcus lucimarinus, MapMan bin assignment (Mercator4 X4, Ensembl Plants 39)

Identifier: 7.5.7.2
Parent bin: Coenzyme metabolism > tetrahydrofolate synthesis > tetrahydrofolate (THF) interconversions

Genes assigned to this bin (2):
- OSTLU_16077 (hypothetical protein)
- OSTLU_27405 (hypothetical protein)
